Pathway: Butanoate metabolism - Faecalitalea cylindroides
KEGG pathway euc00650
Organism: Faecalitalea cylindroides (Prokaryotes > Bacteria > other Bacillota > Faecalitalea)
Derived from the reference map by orthology, which does not show that the pathway is active here.
Class: Metabolism > Carbohydrate metabolism

Reactions
  Acetyl-CoA <=> Acetoacetyl-CoA. 2 Acetyl-CoA <=> CoA + Acetoacetyl-CoA (R00238, EC 2.3.1.9). Catalysed by acetyl-CoA C-acetyltransferase: EC1_11740, EC1_11810.
  Pyruvate => (S)-2-Acetolactate. (S)-2-Acetolactate + CO2 <=> 2 Pyruvate (R00226, EC 2.2.1.6). Catalysed by acetolactate synthase I/III small subunit: EC1_15120.
  Pyruvate => Acetyl-CoA. 2 Reduced ferredoxin + Acetyl-CoA + CO2 + 2 H+ <=> 2 Oxidized ferredoxin + Pyruvate + CoA (R01196, EC 1.2.7.1). Catalysed by pyruvate-ferredoxin/flavodoxin oxidoreductase: EC1_01630.
  Butanoyl-CoA => Crotonoyl-CoA. Butanoyl-CoA + FAD <=> FADH2 + Crotonoyl-CoA (R01175, EC 1.3.8.1). Catalysed by butyryl-CoA dehydrogenase: EC1_11820.
